One subsystem of EMBL GEMs Desulfobulbus japonicus DSM 18378, a genome-scale metabolic model of Desulfobulbus japonicus DSM 18378: 8 reactions and 13 genes.
The model file names no subsystems; reactions are grouped by the subsystem or pathway that their identifiers have in BiGG, VMH, KEGG or MetaCyc, so a group may be only a fragment of its pathway.

reaction | equation | compartment | EC | gene rule | PMID
Alanine racemase | L-Alanine <-> D-Alanine | cytosol | 5.1.1.1 | WP_028579303.1 | -
L-alanine transaminase | 2-Oxoglutarate + L-Alanine <-> L-Glutamate + Pyruvate | cytosol | 2.6.1.2 | WP_028581851.1 or WP_051309168.1 | -
Aspartate transaminase | 2-Oxoglutarate + L-Aspartate <-> L-Glutamate + Oxaloacetate | cytosol | 2.6.1.1 | WP_028579910.1 or WP_028580825.1 or WP_028582304.1 or WP_028582559.1 or WP_035275908.1 | -
Aspartate semialdehyde dehydrogenase  irreversible | 4-Phospho-L-aspartate + H+ + NADPH -> L-Aspartate 4-semialdehyde + NADP+ + Phosphate | cytosol | 1.2.1.11 | WP_028582549.1 | -
L-asparaginase | L-Asparagine + H2O -> L-Aspartate + Ammonium | periplasm | 3.5.1.38 | WP_028580094.1 | -
L-asparaginase | L-Asparagine + H2O -> L-Aspartate + Ammonium | cytosol | 3.5.1.38 | WP_028580094.1 | -
Asparagine synthase (glutamine-hydrolysing) | L-Aspartate + ATP + L-Glutamine + H2O -> AMP + L-Asparagine + L-Glutamate + H+ + Diphosphate | cytosol | 6.3.5.4 | WP_028580019.1 or WP_084813600.1 | -
L-aspartase | L-Aspartate -> Fumarate + Ammonium | cytosol | 4.3.1.1 | WP_084813347.1 | -

Genes: WP_028579303.1, WP_028581851.1, WP_051309168.1, WP_028582549.1, WP_028580094.1, WP_028580019.1, WP_084813600.1, WP_084813347.1, WP_028579910.1, WP_028580825.1, WP_028582304.1, WP_028582559.1, WP_035275908.1

Subsystem: Alanine and Aspartate Metabolism